D-ribose degradation in Homoserinimonas hongtaonis

Class: Carbohydrate metabolism. Proteins placed by automatic annotation (unreviewed entries).

Member: deoxyribokinase (EC 2.7.1.229). Genes: deoK (DF220_00640, A0A2U1T3A8)
  2-deoxy-D-ribose + ATP = 2-deoxy-D-ribose 5-phosphate + ADP + H(+) [RHEA:30871]
